Ssh1
Organism: Rattus norvegicus (translated from human by orthology)
Evidence: text mining, prediction, high-throughput screens or automatic expansion of pathway diagrams; not curated as such by hand
Identifier: F1LWM1

Text-mined or predicted regulation:
- Phosphorylation at Ser920 by Pkd1 [REACH; PMID 19329994]